# Glyoxylate and dicarboxylate metabolism - Lepeophtheirus salmonis (salmon louse)
KEGG pathway lsm00630
Organism: Lepeophtheirus salmonis (salmon louse) (Eukaryotes > Animals > other Arthropods > Crustaceans)
Genes are placed on KEGG's reference pathway by orthology. The organism may not use every step.
Class: Metabolism > Carbohydrate metabolism

Photorespiration (module M00532, partly present):
Step 1: D-Ribulose 1,5-bisphosphate => 2-Phosphoglycolate + 3-Phospho-D-glycerate. Reaction R03140. No gene is listed for this step.
Step 2: 2-Phosphoglycolate => Glycolate. 2-Phosphoglycolate + H2O <=> Glycolate + Orthophosphate (R01334, EC 3.1.3.18). Catalysed by phosphoglycolate phosphatase: 121117253.
Step 3: Glycolate + Oxygen <=> Glyoxylate + Hydrogen peroxide. Reaction R00475. No gene is listed for this step.
Step 4: Hydrogen peroxide => Oxygen. 2 Hydrogen peroxide <=> Oxygen + 2 H2O (R00009, EC 1.11.1.6). Catalysed by catalase: 121119793.
Step 5: From the product of step 3: Glyoxylate + L-Glutamate => 2-Oxoglutarate + Glycine. Glycine + 2-Oxoglutarate <=> Glyoxylate + L-Glutamate (R00372, EC 2.6.1.44). Catalysed by alanine-glyoxylate transaminase / (R)-3-amino-2-methylpropionate-pyruvate transaminase: 121119659.
  Alternative to step 5: Glyoxylate => Glycine. L-Alanine + Glyoxylate <=> Pyruvate + Glycine (R00369, EC 2.6.1.44). Catalysed by alanine-glyoxylate transaminase / (R)-3-amino-2-methylpropionate-pyruvate transaminase: 121119659.
Step 6: Glycine => L-Serine. 5,10-Methylenetetrahydrofolate + Glycine + H2O <=> Tetrahydrofolate + L-Serine (R00945, EC 2.1.2.1). Catalysed by glycine hydroxymethyltransferase: 121121226, 121131735.
Step 7: L-Serine + Glyoxylate => Hydroxypyruvate + Glycine. Reaction R00588. No gene is listed for this step.
Step 8: Hydroxypyruvate => D-Glycerate. D-Glycerate + NAD+ <=> Hydroxypyruvate + NADH + H+ (R01388, EC 1.1.1.81). Catalysed by glyoxylate/hydroxypyruvate reductase: 121114298. Alternatively: D-Glycerate + NADP+ <=> Hydroxypyruvate + NADPH + H+ (R01392, EC 1.1.1.79, 1.1.1.81). Catalysed by glyoxylate/hydroxypyruvate reductase: 121114298.
Step 9: D-Glycerate => 3-Phospho-D-glycerate. Reaction R01514. No gene is listed for this step.
Step 10: From the product of step 7: Glycine => Ammonia. Glycine + Tetrahydrofolate + NAD+ <=> 5,10-Methylenetetrahydrofolate + Ammonia + CO2 + NADH + H+ (R01221, EC 1.4.1.27). Catalysed by glycine cleavage system P protein (glycine dehydrogenase): 121117708; dihydrolipoyl dehydrogenase: 121121038; glycine cleavage system T protein (aminomethyltransferase): 121117808; glycine cleavage system H protein: ppl (121129070).

Glyoxylate cycle (module M00012, partly present):
Step 1: Acetyl-CoA + Oxaloacetate <=> Citrate. Citrate + CoA <=> Acetyl-CoA + H2O + Oxaloacetate (R00351, EC 2.3.3.1). Catalysed by citrate synthase: kdn (121127255).
Step 2: Citrate <=> cis-Aconitate. Citrate <=> cis-Aconitate + H2O (R01325, EC 4.2.1.3). Catalysed by aconitate hydratase: 121116431, 121121680.
Step 3: cis-Aconitate <=> Isocitrate. Isocitrate <=> cis-Aconitate + H2O (R01900, EC 4.2.1.3). Catalysed by aconitate hydratase: 121116431, 121121680.
Step 4: Isocitrate => Glyoxylate. Reaction R00479. No gene is listed for this step.
Step 5: Acetyl-CoA + Glyoxylate => (S)-Malate. Reaction R00472 or R00473 then R10612. No gene is listed for this step.
Step 6: (S)-Malate <=> Oxaloacetate. (S)-Malate + NAD+ <=> Oxaloacetate + NADH + H+ (R00342, EC 1.1.1.37). Catalysed by malate dehydrogenase: Mdh1 (121123715); malate dehydrogenase: Mdh2 (121121272).

Propanoyl-CoA metabolism, propanoyl-CoA => succinyl-CoA (module M00741, partly present):
Step 1: Propanoyl-CoA => (S)-Methylmalonyl-CoA. ATP + Propanoyl-CoA + HCO3- <=> ADP + Orthophosphate + (S)-Methylmalonyl-CoA (R01859, EC 6.4.1.3). Catalysed by propionyl-CoA carboxylase alpha subunit: 121122378; propionyl-CoA carboxylase beta subunit: 121121243.
Step 2: (S)-Methylmalonyl-CoA => (R)-Methylmalonyl-CoA. Reaction R02765. No gene is listed for this step.
Step 3: (R)-Methylmalonyl-CoA <=> Succinyl-CoA (R00833, EC 5.4.99.2). Catalysed by methylmalonyl-CoA mutase: 121119611.

Further reactions:
  Acetyl-CoA => Acetoacetyl-CoA. 2 Acetyl-CoA <=> CoA + Acetoacetyl-CoA (R00238, EC 2.3.1.9). Catalysed by acetyl-CoA C-acetyltransferase: Acat2 (121123375), Acat1 (121127472).
  Glycolate <=> Glyoxylate. Glycolate + NADP+ <=> Glyoxylate + NADPH + H+ (R00465, EC 1.1.1.79). Catalysed by glyoxylate/hydroxypyruvate reductase: 121114298.
  L-Glutamate => L-Glutamine. ATP + L-Glutamate + Ammonia <=> ADP + Orthophosphate + L-Glutamine (R00253, EC 6.3.1.2). Catalysed by glutamine synthetase: Gs2 (121125863).
  D-Glycerate => 2-Phospho-D-glycerate. D-Glycerate + ATP <=> 2-Phospho-D-glycerate + ADP (R08572, EC 2.7.1.165). Catalysed by glycerate 2-kinase: 121114588.
  Acetate => Acetyl-CoA. ATP + Acetate + CoA <=> AMP + Diphosphate + Acetyl-CoA (R00235, EC 6.2.1.1). Catalysed by acetyl-CoA synthetase: AcCoAS (121117432), 121128998.
  N-Formylderivatives => Formate. L-Formylkynurenine + H2O <=> Formate + L-Kynurenine (R01959, EC 3.5.1.9). Catalysed by arylformamidase: KFase (121119106).

Modules complete in this genome:
  Glycine cleavage system (M00621)
